A KEGG organism pathway
Organism: Bacillus smithii (Prokaryotes > Bacteria > Bacilli > Bacillus)
Projected from a reference pathway through KEGG orthologs, so not all of it need apply to this organism.

## Genes
- BSM4216_2565: 5-formyltetrahydrofolate cyclo-ligase [K01934; EC 6.3.3.2]
- BSM4216_2253: Dihydrofolate reductase [K00287; EC 1.5.1.3]
- BSM4216_3669: Serine hydroxymethyltransferase [K00600; EC 2.1.2.1]
- BSM4216_2254: Thymidylate synthase [K00560; EC 2.1.1.45]
- BSM4216_0750: 5-methyltetrahydrofolate--homocysteine methyltransferase [K00548; EC 2.1.1.13]

Name of this pathway: Folate transport and metabolism - Bacillus smithii
KEGG pathway bsm04981
Class: Organismal Systems > Digestive system
